# Prag1
Organism: Rattus norvegicus (translated from human by orthology)
Modification: phosphorylation
Evidence: text mining, prediction, high-throughput screens or automatic expansion of pathway diagrams; not curated as such by hand; the effect may be indirect
Protein name: Inactive tyrosine-protein kinase PRAG1

Proteins and sites reported downstream:
Egfr: Tyr870 [REACH, Sparser; PMID 26215634]; Tyr1068 [REACH, Sparser; PMID 26215634]; Tyr1091 [REACH; PMID 26215634]; Tyr1171 [Sparser; PMID 26215634]; Tyr1196 [Sparser; PMID 26215634]